Organism: Camellia sinensis
Source: TeaCyc enzyme list, placed on PMN pathways by enzyme name (computationally predicted pathway/genome database)

Steps:
1. prenyl diphosphate + an adenosine37 in tRNA => N6-(3-methylbut-2-en-1-yl)-adenosine37 in tRNA + diphosphate (EC 2.5.1.75)
   enzyme: tRNA dimethylallyltransferase, encoded by CSS0006991, CSS0044985, CSS0050211, CSS0040585
2. N6-(3-methylbut-2-en-1-yl)-adenosine37 in tRNA + dioxygen + a reduced two electron carrier => cis-hydroxy-prenyl-tRNA + H2O + an oxidized electron carrier
   no enzyme is linked to this step in the database
3. cis-hydroxy-prenyl-tRNA => cis-zeatin riboside monophosphate
   no enzyme is linked to this step in the database
4. cis-zeatin riboside monophosphate + H2O => cis-zeatin riboside + phosphate
   no enzyme is linked to this step in the database
5. cis-zeatin riboside + H2O => D-ribofuranose + cis-zeatin
   no enzyme is linked to this step in the database

Genes (4): CSS0006991, CSS0044985, CSS0050211, CSS0040585

Pathway name: cis-zeatin biosynthesis

Identifier: PWY-2781
Synonyms: cis-cytokinins biosynthesis; tRNA-dependent cytokinin biosynthesis
Pathway class: Cytokinin Biosynthesis
Linked pathways: cis-zeatin -> cytokinin-O-glucosides biosynthesis; prenyl diphosphate -> mevalonate pathway I
Evidence in the reference record: experimental
References: PMID 14726522, 11999372

Summary (from the reference record of this pathway):
General Information: cytokinins have profound physiological roles in plants, e.g. promotion of cell division, release of lateral buds from apical dominance, and delay of senescence. The biological activity of cytokinins have long been studied. However, the uncertainty persists as to how different classes of cytokinins play different roles in plant development. The main form of cytokinin in plant cytoplasmic prenylated-tRNAs is cis-zeatin. Although cis-zeatins can sometimes be found in plants in the tRNA-free form [PMID 12228609], and even be the predominant form of cytokinins in the species Cicer arietinum [PMID 9701607], the physiological relevance of cis-hydroxylated cytokinins remains unclear. Indeed, in plants, it has been shown that cis-cytokinins have only low activity. The most biologically-relevant cytokinins have a trans-hydroxylated N6 side-chain. With the uncovered existence of a zeatin cis-trans isomerase [PMID 12231873] came the postulate that cis-type cytokinins could contribute to the synthesis of trans-type cytokinins. This possibility is however thought to be improbable [PMID 14726522]. In Arabidopsis thaliana the trans-type cytokinins are synthesized in plastids from DMAPP precursors originating from the plastidic methylerythritol (MEP) pathway (see trans-zeatin biosynthesis), conversely the cis-type cytokinins are synthesized through prenylation of tRNA molecules in the cytosol using DMAPP precursors originating from the cytosolic mevalonate (MVA) pathway. Key Notes on the Enzymes: so far only one enzyme has been characterized for the tRNA-dependent cytokinin biosynthesis in Arabidopsis. The tRNA isopentenyltransferase activity of the enzyme encoded by IPT2 was demonstrated by heterologous expression of the gene in yeast [PMID 11999372]. To date no enzyme able to catalyze the stereo-specific hydroxylation of the isoprene side chain has been found and it is not known whether this hydroxylation step occurs after pentenylation of the tRNA adenine using DMAPP as a substrate or whether an hydroxylated analogue of DMAPP could give cis-zeatin-tRNA directly [PMID 11999372].
